MapMan bin: Protein modification > phosphorylation > protein serine/threonine phosphatase superfamily > PPP Fe-Zn-dependent phosphatase families > PP1-class phosphatase
Species: Hordeum vulgare
Database: MapMan bin assignment (PLAZA 5.0)
Identifier: 18.4.25.1.1
Parent bin: Protein modification > phosphorylation > protein serine/threonine phosphatase superfamily > PPP Fe-Zn-dependent phosphatase families

Genes assigned to this bin (8):
- Horvu_MOREX_1H01G145700
- Horvu_MOREX_3H01G088000
- Horvu_MOREX_3H01G273600
- Horvu_MOREX_4H01G333400
- Horvu_MOREX_5H01G750600
- Horvu_MOREX_6H01G582900
- Horvu_MOREX_6H01G598000
- Horvu_MOREX_7H01G138700
